MapMan bin: RNA processing > ribonuclease activities > RNA-dependent RNase P complex > component RPP38/POP3
Species: Cardamine hirsuta
Database: MapMan bin assignment (PLAZA 5.0)
Identifier: 16.6.3.3
Parent bin: RNA processing > ribonuclease activities > RNA-dependent RNase P complex

Genes assigned to this bin (1):
- CARHR249760
